RNA biosynthesis > RNA polymerase II-dependent transcription > transcription co-activation > SAGA complex > SPT recruitment module > assembly platform component TRA1
Secale cereale, MapMan bin assignment (PLAZA 5.0)

Identifier: 15.3.4.3.3.1
Parent bin: RNA biosynthesis > RNA polymerase II-dependent transcription > transcription co-activation > SAGA complex > SPT recruitment module

Genes assigned to this bin (3):
- GWHGASIY016131
- GWHGASIY007007
- GWHGASIY007014
